AGORA2 Lachnospiraceae nov ERR2221344: genome-scale metabolic model of Lachnospiraceae nov ERR2221344 (version 2.01)
AGORA2 reconstructs the metabolism of human-associated microbes: drafts from KBase/ModelSEED refined with the DEMETER pipeline (Heinken et al. 2023, PMID 36658342).

The model has 1098 reactions, 999 metabolites and 943 genes. Metabolites by compartment: cytoplasm 886, extracellular 113.
Reactions are grouped by the subsystem they have in other AGORA2 strains.

Subsystems (reactions, genes):
- Glycerophospholipid metabolism: 156, 22
- Exchange/demand reaction: 124, 110
- Transport, extracellular: 120, 178
- Fatty acid synthesis: 87, 11
- Nucleotide interconversion: 47, 32
- Glycolysis/gluconeogenesis: 31, 41
- Cell wall biosynthesis: 29, 24
- Pentose phosphate pathway: 25, 42
- Vitamin B12 metabolism: 23, 13
- Folate metabolism: 23, 21
- Valine, leucine, and isoleucine metabolism: 22, 17
- Starch and sucrose metabolism: 22, 43
- Pyruvate metabolism: 20, 39
- Arginine and proline metabolism: 18, 25
- Peptide metabolism: 18, 6
- Aminosugar metabolism: 17, 33
- NAD metabolism: 16, 12
- Methionine and cysteine metabolism: 15, 25
- Terpenoid backbone biosynthesis: 14, 10
- Pentose and glucuronate interconversions: 13, 14
- Ubiquinone and other terpenoid-quinone biosynthesis: 13, 0
- Glycine, serine, alanine, and threonine metabolism: 12, 20
- Pyrimidine synthesis: 12, 21
- Purine synthesis: 11, 10
- Histidine metabolism: 11, 12
- Phenylalanine metabolism: 11, 15
- Pyrimidine catabolism: 11, 7
- Purine catabolism: 9, 10
- CoA synthesis: 8, 5
- Alanine and aspartate metabolism: 8, 13
- Tryptophan metabolism: 8, 8
- Respiration: 8, 11
- Fructose and mannose metabolism: 8, 19
- Citric acid cycle: 8, 6
- Lysine metabolism: 7, 6
- Vitamin B6 metabolism: 7, 6
- Galactose metabolism: 7, 38
- Inositol phosphate metabolism: 6, 11
- Urea cycle: 6, 5
- Plant polysaccharide degradation: 6, 12
- Thiamine metabolism: 6, 6
- Propanoate metabolism: 5, 15
- Heme synthesis: 5, 5
- Glutamate metabolism: 5, 14
- Butanoate metabolism: 4, 3
- Nucleotide salvage pathway: 4, 3
- Cholesterol metabolism: 4, 3
- Vitamin B2 metabolism: 4, 7
- Glyoxylate and dicarboxylate metabolism: 4, 7
- Unassigned: 4, 4
- Beta-alanine metabolism: 3, 2
- Tyrosine metabolism: 3, 8
- ROS detoxification: 3, 3
- Fatty acid oxidation: 2, 2
- Glutathione metabolism: 2, 6
- Nucleotide sugar metabolism: 2, 4
- Lipopolysaccharide biosynthesis: 2, 2
- tRNA Charging: 2, 2
- Biosynthesis of siderophore group nonribosomal peptides: 2, 2
- Naphthalene degradation: 2, 2
- Aminobenzoate degradation: 1, 1
- Phosphonate and phosphinate metabolism: 1, 1
- Ascorbate and aldarate metabolism: 1, 1
- Biotin metabolism: 1, 5
- Benzoate degradation: 1, 1
- Tetrahydrobiopterin metabolism: 1, 1
- Miscellaneous: 1, 0
- Squalene and cholesterol synthesis: 1, 1
- Aminophosphonate metabolism: 1, 1
- Oxidative phosphorylation: 1, 1
- Others: 1, 1
- Sulfur metabolism: 1, 2
- Reactions with no subsystem: 1, 0